RNA processing > messenger ribonucleoparticle (mRNP) export > TREX/THO mRNP trafficking complex > mRNA export adaptor activities
Utricularia gibba, MapMan bin assignment (PLAZA 5.0)

Identifier: 16.10.1.2
Parent bin: RNA processing > messenger ribonucleoparticle (mRNP) export > TREX/THO mRNP trafficking complex
Child terms with annotated genes: RNA processing > messenger ribonucleoparticle (mRNP) export > TREX/THO mRNP trafficking complex > mRNA export adaptor activities > mRNA-binding adaptor (ALY/Tho4) (5); RNA processing > messenger ribonucleoparticle (mRNP) export > TREX/THO mRNP trafficking complex > mRNA export adaptor activities > UAP56-associated factor (UIEF) (1)

RNA processing > messenger ribonucleoparticle (mRNP) export > TREX/THO mRNP trafficking complex > mRNA export adaptor activities > mRNA-binding adaptor (ALY/Tho4) (5):
unitig_0.g1696, unitig_0.g2161, unitig_6.g29264, unitig_747.g21427, unitig_748.g7032

RNA processing > messenger ribonucleoparticle (mRNP) export > TREX/THO mRNP trafficking complex > mRNA export adaptor activities > UAP56-associated factor (UIEF) (1):
- unitig_0.g2839
